Pathway: Lysine biosynthesis - Aurantivibrio infirmus 4NH20-0068
KEGG pathway aif00300
Organism: Aurantivibrio infirmus 4NH20-0068
The steps and any description are KEGG's general ones. This genome's genes are matched to them by orthology.
Only part of this genome's gene assignments is listed here.
Class: Metabolism > Amino acid metabolism

Reactions:
(2S,4S)-4-Hydroxy-2,3,4,5-tetrahydrodipicolinate => 2,3,4,5-Tetrahydrodipicolinate. 2,3,4,5-Tetrahydrodipicolinate + NAD+ + H2O <=> (2S,4S)-4-Hydroxy-2,3,4,5-tetrahydrodipicolinate + NADH + H+ (R04198, EC 1.17.1.8). Catalysed by 4-hydroxy-tetrahydrodipicolinate reductase: dapB (NBRC116181_29430).
(2S,4S)-4-Hydroxy-2,3,4,5-tetrahydrodipicolinate => 2,3,4,5-Tetrahydrodipicolinate. 2,3,4,5-Tetrahydrodipicolinate + NADP+ + H2O <=> (2S,4S)-4-Hydroxy-2,3,4,5-tetrahydrodipicolinate + NADPH + H+ (R04199, EC 1.17.1.8). Catalysed by 4-hydroxy-tetrahydrodipicolinate reductase: dapB.
